Clusters of the STRING functional association network
Organism: Terasakiispira papahanaumokuakeensis
Each line gives the genes, then the name.

purT (Phosphoribosylglycinamide formyltransferase 2); ODC02281.1 (Molybdenum cofactor biosynthesis protein F); purL (Phosphoribosylformylglycinamidine synthase); purA (Adenylosuccinate synthase); purD (Phosphoribosylamine--glycine ligase); purC (Phosphoribosylaminoimidazolesuccinocarboxamide synthase); ODC03144.1 (Adenylosuccinate lyase); purF (Amidophosphoribosyltransferase); purM (Phosphoribosylformylglycinamidine cyclo-ligase); purN (Phosphoribosylglycinamide formyltransferase); purH (Bifunctional phosphoribosylaminoimidazolecarboxamide formyltransferase); purE (5-(carboxyamino)imidazole ribonucleotide mutase); purK (5-(carboxyamino)imidazole ribonucleotide synthase) -> De novo IMP biosynthetic process
purD (Phosphoribosylamine--glycine ligase); purF (Amidophosphoribosyltransferase); purM (Phosphoribosylformylglycinamidine cyclo-ligase); purN (Phosphoribosylglycinamide formyltransferase); purH (Bifunctional phosphoribosylaminoimidazolecarboxamide formyltransferase) -> De novo IMP biosynthetic process
guaA (Glutamine-hydrolyzing GMP synthase); guaB (IMP dehydrogenase); ODC02953.1 (Hypoxanthine-guanine phosphoribosyltransferase); gpt (Xanthine phosphoribosyltransferase); apt (Adenine phosphoribosyltransferase); ODC04001.1 (Glutamine amidotransferase); ODC05483.1 (Hypothetical protein); ODC04701.1 (Non-canonical purine NTP pyrophosphatase, RdgB/HAM1 family); ODC04738.1 (Hypothetical protein); ODC04892.1 (Hypothetical protein) -> Glutamine amidotransferase domain containing protein ChyE-like, and GMP biosynthetic process
guaA (Glutamine-hydrolyzing GMP synthase); guaB (IMP dehydrogenase); ODC02953.1 (Hypoxanthine-guanine phosphoribosyltransferase); ODC05483.1 (Hypothetical protein); ODC04701.1 (Non-canonical purine NTP pyrophosphatase, RdgB/HAM1 family) -> GMP biosynthesis, and Guanine phosphoribosyltransferase activity
ODC02212.1 (Hypothetical protein); ODC03745.1 (Xanthine permease XanP); pyrF (Orotidine 5'-phosphate decarboxylase); pyrD (Dihydroorotate dehydrogenase (quinone)); ODC04724.1 (Dihydroorotase); pyrB (Aspartate carbamoyltransferase); ODC05517.1 (Bifunctional pyr operon transcriptional regulator/uracil phosphoribosy); carB (Carbamoyl phosphate synthase large subunit); carA (Carbamoyl phosphate synthase small subunit); pyrE (Orotate phosphoribosyltransferase) -> Pyrimidine biosynthesis, and Xanthine/uracil permease
ODC04724.1 (Dihydroorotase); pyrB (Aspartate carbamoyltransferase); ODC05517.1 (Bifunctional pyr operon transcriptional regulator/uracil phosphoribosy); carB (Carbamoyl phosphate synthase large subunit); carA (Carbamoyl phosphate synthase small subunit) -> Carbamoyl-phosphate synthase (glutamine-hydrolyzing) activity, and Dihydroorotase activity
ODC05112.1 (Phosphoserine phosphatase); hisZ (ATP phosphoribosyltransferase regulatory subunit); trpC (Indole-3-glycerol-phosphate synthase); trpD (Anthranilate phosphoribosyltransferase); ODC02542.1 (Anthranilate/aminodeoxychorismate synthase component II); trpE (Anthranilate synthase component I); hisG (ATP phosphoribosyltransferase); hisD (Histidinol dehydrogenase); hisC (Histidinol-phosphate transaminase); ODC05172.1 (Aminodeoxychorismate synthase, component I); trpB (Tryptophan synthase subunit beta); trpA (Tryptophan synthase subunit alpha); aroC (Chorismate synthase); trpF (N-(5'-phosphoribosyl)anthranilate isomerase); hisI (phosphoribosyl-AMP cyclohydrolase); BFW38_09230 (NADP-dependent oxidoreductase); aroA (Bifunctional prephenate dehydrogenase/3-phosphoshikimate 1-carboxyviny); ODC03743.1 (Chorismate mutase); aroQ (Type II 3-dehydroquinate dehydratase); ODC05426.1 (3-deoxy-7-phosphoheptulonate synthase); hisE (phosphoribosyl-ATP diphosphatase); aroK (Shikimate kinase); aroB (3-dehydroquinate synthase); aroE (Shikimate dehydrogenase); hisB (Imidazoleglycerol-phosphate dehydratase); hisH (Imidazole glycerol phosphate synthase, glutamine amidotransferase subu); hisA (1-(5-phosphoribosyl)-5-[(5- phosphoribosylamino)methylideneamino]imida); hisF (Imidazole glycerol phosphate synthase subunit HisF) -> Aromatic amino acid biosynthesis, and Histidine biosynthesis
trpC (Indole-3-glycerol-phosphate synthase); trpD (Anthranilate phosphoribosyltransferase); ODC02542.1 (Anthranilate/aminodeoxychorismate synthase component II); trpE (Anthranilate synthase component I); ODC05172.1 (Aminodeoxychorismate synthase, component I); trpB (Tryptophan synthase subunit beta); trpA (Tryptophan synthase subunit alpha); aroC (Chorismate synthase); trpF (N-(5'-phosphoribosyl)anthranilate isomerase); aroA (Bifunctional prephenate dehydrogenase/3-phosphoshikimate 1-carboxyviny); ODC03743.1 (Chorismate mutase); aroQ (Type II 3-dehydroquinate dehydratase); aroK (Shikimate kinase); aroB (3-dehydroquinate synthase); aroE (Shikimate dehydrogenase) -> Aromatic amino acid biosynthesis
trpC (Indole-3-glycerol-phosphate synthase); trpD (Anthranilate phosphoribosyltransferase); trpE (Anthranilate synthase component I); trpB (Tryptophan synthase subunit beta); trpA (Tryptophan synthase subunit alpha); trpF (N-(5'-phosphoribosyl)anthranilate isomerase) -> Tryptophan biosynthesis
aroC (Chorismate synthase); aroA (Bifunctional prephenate dehydrogenase/3-phosphoshikimate 1-carboxyviny); ODC03743.1 (Chorismate mutase); aroK (Shikimate kinase); aroB (3-dehydroquinate synthase); aroE (Shikimate dehydrogenase) -> Chorismate metabolic process
hisZ (ATP phosphoribosyltransferase regulatory subunit); hisG (ATP phosphoribosyltransferase); hisD (Histidinol dehydrogenase); hisC (Histidinol-phosphate transaminase); hisI (phosphoribosyl-AMP cyclohydrolase); hisE (phosphoribosyl-ATP diphosphatase); hisB (Imidazoleglycerol-phosphate dehydratase); hisH (Imidazole glycerol phosphate synthase, glutamine amidotransferase subu); hisA (1-(5-phosphoribosyl)-5-[(5- phosphoribosylamino)methylideneamino]imida); hisF (Imidazole glycerol phosphate synthase subunit HisF) -> Histidine biosynthesis
hisI (phosphoribosyl-AMP cyclohydrolase); hisB (Imidazoleglycerol-phosphate dehydratase); hisH (Imidazole glycerol phosphate synthase, glutamine amidotransferase subu); hisA (1-(5-phosphoribosyl)-5-[(5- phosphoribosylamino)methylideneamino]imida); hisF (Imidazole glycerol phosphate synthase subunit HisF) -> Histidine biosynthesis
